Redox homeostasis > thiol-based redox regulation > methionine sulfoxide reductase activities > methionine R-enantiomer sulfoxide reductase (MsrB)
Magnolia biondii, MapMan bin assignment (PLAZA 5.0)

Identifier: 10.4.4.2
Parent bin: Redox homeostasis > thiol-based redox regulation > methionine sulfoxide reductase activities

Genes assigned to this bin (3):
- MBI07_g07815_MAGBIO
- MBI17_g12081_MAGBIO
- MBI19_g21634_MAGBIO
